AGORA2 Exiguobacterium marinum ERR2221224: Citric acid cycle
Organism: Exiguobacterium marinum ERR2221224
20 reactions and 14 genes.

- Citrate <-> cis-Aconitate + H2O in the cytosol. aconitase (half-reaction A, Citrate hydro-lyase) (EC 4.2.1.3), encoded by unknown gene and ERR2221224.contigs.RAST.CDS.370.
- cis-Aconitate + H2O <-> Isocitrate in the cytosol. aconitase (half-reaction B, Isocitrate hydro-lyase) (EC 4.2.1.3), encoded by ERR2221224.contigs.RAST.CDS.370 and unknown gene.
- Isocitrate -> glyoxylate + Succinate in the cytosol. Isocitrate lyase (EC 4.1.3.1), encoded by ERR2221224.contigs.RAST.CDS.324.
- FAD + Succinate <-> FADH2 + Fumarate in the cytosol. succinate dehydrogenase (EC 1.3.5.2), encoded by ERR2221224.contigs.RAST.CDS.998 and ERR2221224.contigs.RAST.CDS.997 and ERR2221224.contigs.RAST.CDS.996.
- Fumarate + Menaquinol 8 -> Menaquinone 8 + Succinate in the cytosol. fumarate reductase (EC 1.3.99.1), encoded by ERR2221224.contigs.RAST.CDS.997 or (ERR2221224.contigs.RAST.CDS.996 and unknown genes or (ERR2221224.contigs.RAST.CDS.998 and ERR2221224.contigs.RAST.CDS.997).
- L-malate + Menaquinone 8 -> Menaquinol 8 + Oxaloacetate in the cytosol. Malate dehydrogenase (menaquinone 8 as acceptor) (EC 1.1.5.4), encoded by ERR2221224.contigs.RAST.CDS.402.
- L-malate + NAD+ <-> H+ + NADH + Oxaloacetate in the cytosol. Malate Dehydrogenase (EC 1.1.1.299, 1.1.1.37), encoded by ERR2221224.contigs.RAST.CDS.2906.
- Citrate + CoA + H+ <-> Acetyl-CoA + H2O + Oxaloacetate in the cytosol. Oxaloacetate synthase, reversible (EC 2.3.3.1, 2.3.3.3, 4.1.3.7), encoded by ERR2221224.contigs.RAST.CDS.2908.
- ATP + Oxaloacetate <-> ADP + CO2 + Phosphoenolpyruvate in the cytosol. phosphoenolpyruvate carboxykinase (EC 4.1.1.49), encoded by ERR2221224.contigs.RAST.CDS.2983.
- Ubiquinone-8 + Succinate -> Fumarate + Ubiquinol-8 in the cytosol. succinate dehydrogenase (irreversible) (EC 1.3.5.2), encoded by ERR2221224.contigs.RAST.CDS.997 or unknown genes and ERR2221224.contigs.RAST.CDS.996 and unknown genes or (ERR2221224.contigs.RAST.CDS.998 and ERR2221224.contigs.RAST.CDS.997).
- 2-Demethylmenaquinol 8 + Fumarate -> 2-Demethylmenaquinone 8 + Succinate in the cytosol. fumarate reductase (EC 1.3.99.1), encoded by ERR2221224.contigs.RAST.CDS.997 or unknown genes and ERR2221224.contigs.RAST.CDS.996 and unknown genes or (ERR2221224.contigs.RAST.CDS.998 and ERR2221224.contigs.RAST.CDS.997).
- ATP + CoA + Succinate <-> ADP + phosphate + Succinyl-CoA in the cytosol. succinyl-CoA synthetase (ADP-forming) (EC 6.2.1.5), encoded by ERR2221224.contigs.RAST.CDS.1086 and ERR2221224.contigs.RAST.CDS.1087.
- dihydrolipoamide + Succinyl-CoA -> S-Succinyldihydrolipoamide + CoA in the cytosol. succinyl-CoA:enzyme N6-(dihydrolipoyl)lysine S-succinyltransferase, irreversible, encoded by ERR2221224.contigs.RAST.CDS.2882.
- 3-Carboxy-1-hydroxypropyl-ThPP + lipoamide <-> S-Succinyldihydrolipoamide + Thiamine diphosphate in the cytosol. 3-Carboxy-1-hydroxypropyl-ThPP:lipoamide (EC 1.2.4.2), encoded by ERR2221224.contigs.RAST.CDS.2881.
- 2-Oxoglutarate + H+ + Thiamine diphosphate -> 3-Carboxy-1-hydroxypropyl-ThPP + CO2 in the cytosol. 2-oxoglutarate dehydrogenase (EC 1.2.4.2), encoded by ERR2221224.contigs.RAST.CDS.2881.
- Fumarate + Ubiquinol-8 -> Ubiquinone-8 + Succinate in the cytosol. fumarate reductase (EC 1.3.99.1), no gene assigned.
- Fumarate + H2O <-> L-malate in the cytosol. Fumarase (EC 4.2.1.2), encoded by ERR2221224.contigs.RAST.CDS.2407.
- FAD + L-malate -> FADH2 + Oxaloacetate in the cytosol. (S)-Malate:FAD oxidoreductase, irreversible, encoded by ERR2221224.contigs.RAST.CDS.402.
- L-malate + Ubiquinone-8 -> Oxaloacetate + Ubiquinol-8 in the cytosol. Malate dehydrogenase (ubiquinone 8 as acceptor) (EC 1.1.5.4), encoded by ERR2221224.contigs.RAST.CDS.402.
- FADH2 + Ubiquinone-8 <-> FAD + Ubiquinol-8 in the cytosol. succinate dehyrdogenase (EC 1.3.99.1), encoded by (ERR2221224.contigs.RAST.CDS.997 and ERR2221224.contigs.RAST.CDS.998) or ERR2221224.contigs.RAST.CDS.996.

Genes: ERR2221224.contigs.RAST.CDS.2881, ERR2221224.contigs.RAST.CDS.370, ERR2221224.contigs.RAST.CDS.997, ERR2221224.contigs.RAST.CDS.996, ERR2221224.contigs.RAST.CDS.998, ERR2221224.contigs.RAST.CDS.2407, ERR2221224.contigs.RAST.CDS.324, ERR2221224.contigs.RAST.CDS.402, ERR2221224.contigs.RAST.CDS.2906, ERR2221224.contigs.RAST.CDS.2908, ERR2221224.contigs.RAST.CDS.2983, ERR2221224.contigs.RAST.CDS.1086, ERR2221224.contigs.RAST.CDS.1087, ERR2221224.contigs.RAST.CDS.2882